Pathway: Folate transport and metabolism - Immundisolibacter cernigliae
KEGG pathway gbi04981
Organism: Immundisolibacter cernigliae (Prokaryotes > Bacteria > other Gammaproteobacteria > Immundisolibacter)
Projected from a reference pathway through KEGG orthologs, so not all of it need apply to this organism.
Class: Organismal Systems > Digestive system

## Genes
  PG2T_10395: hypothetical protein [K01934; EC 6.3.3.2]
  PG2T_05205: hypothetical protein [K00287; EC 1.5.1.3]
  glyA (PG2T_09895): serine hydroxymethyltransferase [K00600; EC 2.1.2.1]
  PG2T_05200: thymidylate synthase [K00560; EC 2.1.1.45]
  PG2T_14995: methionine synthase [K00548; EC 2.1.1.13]
